Organism: Eucalyptus grandis
Source: MapMan bin assignment (PLAZA 5.0)

Biosynthesis (22):
LOC120290637, LOC104432336, LOC104435157, LOC104456571, LOC104428700, LOC104428699, LOC104437708, LOC104456832, LOC104452547, LOC104437076, LOC104426722, Eucgr.B01996, Eucgr.B02009, LOC104414392, LOC104426723, LOC104451969, LOC104417808, LOC104414154, LOC104437753, Eucgr.K03434, LOC104436601, LOC104426857

Perception and signal transduction (39):
Eucgr.C01404, Eucgr.L01933, LOC104414090, LOC104414421, LOC104414582, LOC104414583, LOC104414641, LOC104415313, LOC104415430, LOC104415431, LOC104423072, LOC104423134, LOC104423181, LOC104424284, LOC104424615, LOC104425226, LOC104426620, LOC104426621, LOC104426725, LOC104432439, LOC104433157, LOC104436630, LOC104436814, LOC104436816, LOC104437026,
LOC104437303, LOC104437399, LOC104437805, LOC104438009, LOC104439218, LOC104441079, LOC104441080, LOC104449204, LOC104449496, LOC104449896, LOC104449923, LOC104450602, LOC104453539, LOC104456138

Conjugation and degradation (8):
- LOC104422877 (2-oxoglutarate-dependent dioxygenase DAO)
- LOC104448179 (indole-3-acetate O-methyltransferase 1)
- LOC104418681 (probable indole-3-acetic acid-amido synthetase GH3.1)
- LOC104454478 (methylesterase 17)
- LOC104419545 (2-oxoglutarate-dependent dioxygenase DAO)
- LOC104457371 (probable indole-3-acetic acid-amido synthetase GH3.1)
- LOC104450183 (indole-3-acetic acid-amido synthetase GH3.6)
- LOC104418476 (probable indole-3-acetic acid-amido synthetase GH3.1)

Transport (31):
Eucgr.B00948, Eucgr.C00078, Eucgr.E03440, Eucgr.I02068, Eucgr.J02569, Eucgr.L03400, LOC104416514, LOC104419346, LOC104419550, LOC104419551, LOC104419566, LOC104421894, LOC104422129, LOC104422855, LOC104422866, LOC104425134, LOC104425836, LOC104426795, LOC104426804, LOC104433197, LOC104434793, LOC104438507, LOC104441317, LOC104443944, LOC104444877,
LOC104450880, LOC104453716, LOC104453733, LOC104455763, LOC104455764, LOC104456932

MapMan bin: Phytohormone action > auxin
Identifier: 11.2
Parent bin: Phytohormone action
Child terms with annotated genes: Phytohormone action > auxin > biosynthesis (22); Phytohormone action > auxin > perception and signal transduction (39); Phytohormone action > auxin > conjugation and degradation (8); Phytohormone action > auxin > transport (31)
